Organism: Salvia bowleyana
Source: MapMan bin assignment (PLAZA 5.0)

Genes assigned to this bin (1):
- SalBow7G3134

MapMan bin: Phytohormone action > abscisic acid > transport > abscisic acid transporter (AIT)
Identifier: 11.1.4.1
Parent bin: Phytohormone action > abscisic acid > transport
